Organism: Trifolium pratense
Source: RedcloverCyc enzyme list, placed on PMN pathways by enzyme name (computationally predicted pathway/genome database)

Reaction steps:
1. a phosphatidylcholine + a 1,2-diacyl-sn-glycerol => a 1,2-diacyl-sn-glycerol + a phosphatidylcholine (EC 2.7.8)
   no enzyme is linked to this step in the database
2. a phosphatidylcholine + CMP + H+ => a 1,2-diacyl-sn-glycerol + CDP-choline (EC 2.7.8.2)
   enzyme: diacylglycerol cholinephosphotransferase, encoded by TP57577_TGAC_V2_GENE21637, TP57577_TGAC_V2_GENE16711, TP57577_TGAC_V2_GENE38651

Genes (3): TP57577_TGAC_V2_GENE21637, TP57577_TGAC_V2_GENE16711, TP57577_TGAC_V2_GENE38651

The pathway described above is: diacylglycerol biosynthesis (PUFA enrichment in oilseed)

Identifier: PWY-6804
Pathway class: Fatty Acid and Lipid Biosynthesis
Linked pathways: a phosphatidylcholine -> phospholipid desaturation; a 1,2-diacyl-sn-glycerol -> diacylglycerol and triacylglycerol biosynthesis
Evidence in the reference record: experimental
References: PMID 19833868

Summary (from the reference record of this pathway):
Triacyglycerols (TAG) from vegetable oils are a major source of essential fatty acids in human diet, namely polyunsaturated fatty acids (PUFA) linoleate (18:2) and linolenate (18:3). In oilseeds, TAG is synthesized via the Kennedy pathway, where the precursor diacylglycerol (DAG) is de novo synthesized from glycerol-3-phosphate. In addition to the Kennedy pathway, there are several other paths supplying DAG for TAG biosynthesis during seed development in plants [PMID 19329563]. Since further desaturation of 18:1 to form 18:2 and 18:3 occurs mainly in phosphatidylcholine (PC, see phospholipid desaturation), together, these alternative paths in converting PC to DAG can provide enrichment of the PUFA content in TAG. 1) reverse reaction of CDP-choline:1,2-diacylglycerol cholinephosphotransferase (CPT, 2.7.8.2) Radio tracer studies using microsomes isolated from developing safflower cotyledons indicated that CPT catalyzes a reversible exchange of diacylglycerol moieties between pools of PC and DAG. The maximum activity of CPT coincides with the maximum rate of accumulation of PC and TAG. It is very plausible that the releasing of PUFA-contained DAG from PC, catalyzed by the reverse activity of CPT, may contribute to the enrichment of PUFA in TAG. 2) phosphatidylcholine:diacylglycerol cholinephosphotransferase A novel enzyme was recently isolated from Arabidopsis [PMID 19833868]. The Arabidopsis phosphatidylcholine:diacylglycerol cholinephosphotransferase, encoded by ROD1, catalyzes the transfer of phosphocholine head group from PC to DAG. The interconversion of PC and DAG catalyzed by ROD1 provides a major route through which 18:1 (in DAG) enters PC for further desaturation, and in turn the PUFAs 18:2 and 18:3 (in PC) re-enter to the DAG pool for TAG biosynthesis. Arabidopsis ROD1 mutants had a 40% reduction of 18:2 and 18:3 in the seed TAG. It was postulated that a phospholipase C (3.1.4.3) activity may also generate DAG for TAG synthesis. However no such activity has been reported in developing seeds [PMID 19329563]. Besides the paths depicted here, an acyl editing mechanism also exists that can further enrich PUFA in oilseed TAG [PMID 19329563].
